Root gravitropism

Organism: Papaver somniferum
Source: Plant Reactome R-PSO-9928372; GO: gravitropism (GO:0009630)

Inferred computationally, by protein orthology, from the curated rice pathway; names of forms and residue numbers follow that pathway's proteins.

Parent pathway: Gravitropism under normal or artificial gravity environments
Sub-pathways:
- Starch biosynthesis
- Gravity sensing and statolith sedimentation
- Polar auxin transport
- Root angle formation: elongation and curvature response

Genes (sub-pathways included) (76): C5167_005170, C5167_033704, C5167_033965, C5167_049321, LOC113271531, LOC113271552, LOC113273787, LOC113275538, LOC113275578, LOC113277885, LOC113278178, LOC113278340, LOC113281130, LOC113281587, LOC113282039, LOC113282073, LOC113282580, LOC113284006, LOC113287358, LOC113287420, LOC113287947, LOC113288110, LOC113288319, LOC113288660, LOC113288675, LOC113288899, LOC113288989, LOC113289581, LOC113291265, LOC113293271, LOC113293514, LOC113295692, LOC113295786, LOC113297687, LOC113298369, LOC113299017, LOC113301533, LOC113301600, LOC113304587, LOC113304592, LOC113305131, LOC113306597, LOC113309409, LOC113309532, LOC113309725, LOC113310347, LOC113310356, LOC113310624, LOC113310714, LOC113310782, LOC113310947, LOC113313441, LOC113314336, LOC113315737, LOC113316350, LOC113319127, LOC113319567, LOC113320943, LOC113321743, LOC113322349, LOC113322708, LOC113322956, LOC113322995, LOC113336650, LOC113336656, LOC113347098, LOC113348485, LOC113348707, LOC113353021, LOC113357184, LOC113357429, LOC113358391, LOC113358620, LOC113361211, LOC113362031, LOC113362095
Oryza sativa Japonica Group genes: RBOHE, RBOHF